Organism: Mycobacteroides abscessus ATCC 19977. Proteins placed by automatic annotation (unreviewed entries).

Sub-pathway: glycine from L-serine
Step 1 of 1: glycine hydroxymethyltransferase (EC 2.1.2.1). Genes: glyA (MAB_1236, B1MKN2)
  (6R)-5,10-methylene-5,6,7,8-tetrahydrofolate + glycine + H2O = (6S)-5,6,7,8-tetrahydrofolate + L-serine [RHEA:15481]

Pathway: glycine biosynthesis (amino-acid biosynthesis) in Mycobacteroides abscessus ATCC 19977.
